L-methionine salvage cycle I (bacteria and plants)

Organism: Fragaria vesca subsp. Vesca
Source: Fvesca_vescaCyc enzyme list, placed on PMN pathways by enzyme name (computationally predicted pathway/genome database)

Steps:
[S-adenosyl-L-methionine biosynthesis]
1. ATP + L-methionine + H2O => S-adenosyl-L-methionine + phosphate + diphosphate (EC 2.5.1.6; S-ADENMETSYN-RXN)
   enzyme: methionine adenosyltransferase, encoded by FvH4_4g21340, FvH4_6g08370, FvH4_6g09200, FvH4_6g09220, FvH4_6g16510, FvH4_1g26460
[spermidine biosynthesis I]
2. S-adenosyl-L-methionine + H+ => S-adenosyl 3-(methylsulfanyl)propylamine + CO2 (EC 4.1.1.50; SAMDECARB-RXN)
   enzyme: S-adenosylmethionine decarboxylase, encoded by FvH4_6g45760, FvH4_4g13980, FvH4_4g28650, FvH4_6g10680
3. putrescine + S-adenosyl 3-(methylsulfanyl)propylamine => H+ + spermidine + S-methyl-5'-thioadenosine (EC 2.5.1.16; SPERMIDINESYN-RXN)
   enzyme: spermidine synthase, encoded by FvH4_2g31200, FvH4_3g30430, FvH4_7g31820, FvH4_7g31860, FvH4_4g34680, FvH4_5g05120, FvH4_5g06050
[S-methyl-5'-thioadenosine degradation I]
4. S-methyl-5'-thioadenosine + H2O => 5-(methylsulfanyl)-D-ribose + adenine (EC 3.2.2.9, 3.2.2.16; METHYLTHIOADENOSINE-NUCLEOSIDASE-RXN)
   enzyme: 5'-methylthioadenosine nucleosidase, encoded by FvH4_2g35741, FvH4_1g05530, FvH4_2g02150
5. ATP + 5-(methylsulfanyl)-D-ribose => H+ + ADP + S-methyl-5-thio-α-D-ribose 1-phosphate (EC 2.7.1.100; 5-METHYLTHIORIBOSE-KINASE-RXN)
   enzyme: MTR kinase, encoded by FvH4_2g05040

Genes (21): FvH4_4g21340, FvH4_6g08370, FvH4_6g09200, FvH4_6g09220, FvH4_6g16510, FvH4_1g26460, FvH4_6g45760, FvH4_4g13980, FvH4_4g28650, FvH4_6g10680, FvH4_2g31200, FvH4_3g30430, FvH4_7g31820, FvH4_7g31860, FvH4_4g34680, FvH4_5g05120, FvH4_5g06050, FvH4_2g35741, FvH4_1g05530, FvH4_2g02150, FvH4_2g05040

Identifier: PWY-7528
Synonyms: 5'-methylthioadenosine cycle; MTA cycle; Yang cycle
Pathway class: L-methionine Salvage
Sub-pathways: S-methyl-5'-thioadenosine degradation I; spermidine biosynthesis I; S-adenosyl-L-methionine biosynthesis
Evidence in the reference record: computational

Summary (from the reference record of this pathway):
The biosynthesis of several important metabolites involves the consumption of L-methionine through the utilization of S-adenosyl-L-methionine (SAM), in a reaction that releases S-methyl-5'-thioadenosine (MTA). These metabilites include polyamines (see spermine biosynthesis, spermidine biosynthesis I and aminopropylcadaverine biosynthesis), ethene (see ethylene biosynthesis I (plants)), and bacterial auto-inducers (see autoinducer AI-1 biosynthesis). S-methyl-5'-thioadenosine is a strong inhibitor of polyamine biosynthesis and transmethylation reactions, and its concentration is tightly regulated through the methionine salvage cycle, where MTA is recycled through a series of reactions back to L-methionine. The methionine salvage pathway, also called the Yang cycle, is present with some variations in all types of organisms [PMID 19946895] (Escherichia coli is a notorious exception). It has been partially characterized from a number of organisms, including bacteria [PMID 8227039, 7852397, 8694776, 9880484, 11371200], plants, yeast [PMID 3906034], protozoal parasites [PMID 8585735, 11443076] and rat [PMID 7007366, 7068632, 7852397]. The pathway was best studied in the Gram-negative bacterium Klebsiella pneumoniae. While most of the pathway is conserved among all organisms, several variants exist that differ in the initial steps of the pathway, between S-methyl-5'-thioadenosine (MTA) and 5-(methylthio)ribulose 1-phosphate (MTRP). These variants, describing bacteria and plants, higher eukaryotes, and protozoa, are described by several pathways under S-methyl-5'-thioadenosine Degradation. This metabolic differences in the early steps of the methionine salvage pathway are being exploited for developing new drugs targeted against pathogenic microorganisms [PMID 2854458, 2153115, 1929327]. Several variants of the methionine salvage cycle are available in MetaCyc. The pathway shown here operates in bacteria and plants and includes polyamine biosynthesis. About This Pathway The pathway shown here depicts the formation of MTA by the production of the polyamine spermidine, although MTA is also formed during the biosynthesis of other polyamines. Unlike in higher eukaryotes, where the recycling of MTA to methionine starts with phosphorolytic cleavage by EC 2.4.2.28, S-methyl-5′-thioadenosine phosphorylase to yield S-(methyl-5-thio-α-D-ribose 1-phosphate, in most bacteria and plants this conversion is achieved by the action of two enzymes - EC 3.2.2.16, methylthioadenosine nucleosidase and EC 2.7.1.100, S-methyl-5-thioribose kinase, via the intermediate S-methyl-5-thio-D-ribose [PMID 8694776, 10574451] (see S-methyl-5'-thioadenosine degradation I). Once S-(methyl-5-thio-α-D-ribose 1-phosphate is formed, it is recycled back to L-methionine in 6 steps, comprising an isomerase, a dehydratase, an enolase, a phosphatase, an oxygenase, and a transaminase. The last enzyme, a glutamine-dependent transaminase, produces the byproduct 2-oxoglutaramate, which is believed to be toxic. Thus an additional enzyme, an ω-amidase that converts the latter to 2-oxoglutarate, is also considered a part of the pathway [PMID 24837359]. A few notes of interest about the enzymes of this pathway At least in some strains, such as Bacillus subtilis, EC 5.3.2.5, 2,3-diketo-5-methylthiopentyl-1-phosphate enolase, is a one of the few members of the RubisCO protein family [PMID 17352497]. The reaction catalyzed by EC 1.13.11.54, acireductone dioxygenase [iron(II)-requiring], can occur non-enzymatically in the presence of air. It is yet unknown whether the non-enzymatic reaction occurs in vivo [PMID 7852397]. If the enzyme that usually catalyzes this reaction binds a Ni2+ instead of Fe2+, it catalyzes a different reaction (EC 1.13.11.53, acireductone dioxygenase (Ni2+-requiring)), forming a shunt of the methionine salvage pathway (see 3-methylthiopropanoate biosynthesis) [PMID 7852397, 9880484, 11371200]. While the purpose of this shunt is yet unknown, it has been suggested that it may provide a mechanism for regulating L-methionine levels in vivo [PMID 11371200]. In some organisms, such as Klebsiella oxytoca, the reactions catalyzed by EC 5.3.2.5, 2,3-diketo-5-methylthiopentyl-1-phosphate enolase (MtnW) and EC 3.1.3.87, 2-hydroxy-3-keto-5-methylthiopentenyl-1-phosphate phosphatase (MtnX) are catalyzed by a single enzyme, EC 3.1.3.77, acireductone synthase (MtnC).
